One subsystem of AGORA2 Yokenella regensburgei ATCC 43003, a genome-scale metabolic model of Yokenella regensburgei ATCC 43003, version 2.01: 31 reactions and 28 genes.

1. 4-amino-4-deoxychorismate synthase, EC 2.6.1.85
   chorismate + L-glutamine => 4-amino-4-deoxychorismate + L-glutamate  (cytosol)
   Genes: 1002368.3.2937_22.peg or 1002368.3.941_21.peg

2. 4-aminobenzoate synthase, EC 4.1.3.38
   4-amino-4-deoxychorismate => 4-Aminobenzoate + proton + Pyruvate  (cytosol)
   Genes: 1002368.3.2757.peg

3. dihydropteroate synthase, EC 2.5.1.15
   2-Amino-4-hydroxy-6-hydroxymethyl-7,8-dihydropteridine + 4-Aminobenzoate => Dihydropteroate + Water  (cytosol)
   Genes: g.23117.CDS.1041

4. dihydrofolate synthase, EC 6.3.2.12
   ATP + Dihydropteroate + L-glutamate => ADP + 7,8-Dihydrofolate + proton + hydrogenphosphate  (cytosol)
   Genes: 1002368.3.4155_11_19.peg

5. dihydrofolate reductase, EC 1.5.1.3
   7,8-Dihydrofolate + Nicotinamide adenine dinucleotide phosphate <=> Folate + Nicotinamide adenine dinucleotide phosphate - reduced  (cytosol)
   Genes: g.23117.CDS.3712 or g.23117.CDS.168

6. Dihydrofolate Reductase, EC 1.5.1.3
   7,8-Dihydrofolate + proton + Nicotinamide adenine dinucleotide phosphate - reduced <=> Nicotinamide adenine dinucleotide phosphate + 5,6,7,8-Tetrahydrofolate  (cytosol)
   Genes: 1002368.3.523_12.peg

7. Folylpolyglutamate Synthetase, EC 6.3.2.17
   ATP + 4 L-glutamate + 5,6,7,8-Tetrahydrofolate => pentaglutamyl folate (THF) + ADP + 3 Water + proton + hydrogenphosphate  (cytosol)
   Genes: 1002368.3.peg.4155

8. TetrahydrofolateL-glutamate gamma-ligase (ADP-forming), EC 6.3.2.17
   ATP + L-glutamate + 5,6,7,8-Tetrahydrofolate => ADP + proton + hydrogenphosphate + Tetrahydrofolyl-[Glu](2)  (cytosol)
   Genes: 1002368.3.4155_11_19.peg

9. Glutamate formiminotransferase (EC 2.1.2.5) @ Glutamate formyltransferase
   5-Formiminotetrahydrofolate + L-glutamate <=> N-Formimidoyl-L-glutamate + proton + 5,6,7,8-Tetrahydrofolate  (cytosol)
   Genes: g.23117.CDS.655

10. Glycine Cleavage System, EC 2.1.2.10
   Glycine + Nicotinamide adenine dinucleotide + 5,6,7,8-Tetrahydrofolate => Carbon dioxide + 5,10-Methylenetetrahydrofolate + Nicotinamide adenine dinucleotide - reduced + Ammonium  (cytosol)
   Genes: g.23117.CDS.4302

11. methylenetetrahydrofolate reductase NADPH2, EC 1.5.1.20
   5-Methyltetrahydrofolate + Nicotinamide adenine dinucleotide phosphate <=> 2 proton + 5,10-Methylenetetrahydrofolate + Nicotinamide adenine dinucleotide phosphate - reduced  (cytosol)
   Genes: g.23117.CDS.1211

12. Methylenetetrahydrofolate Dehydrogenase (NADP), EC 1.5.1.5
   5,10-Methylenetetrahydrofolate + Nicotinamide adenine dinucleotide phosphate <=> 5,10-Methenyltetrahydrofolate + Nicotinamide adenine dinucleotide phosphate - reduced  (cytosol)
   Genes: g.23117.CDS.1964 and g.23117.CDS.1964

13. aminomethyltransferase
   5-formyltetrahydrofolate(2-) + proton <=> Water + 5,10-Methenyltetrahydrofolate  (cytosol)
   Genes: g.23117.CDS.4302

14. Methenyltetrahydrofolate Cyclohydrolase, EC 3.5.4.9
   Water + 5,10-Methenyltetrahydrofolate <=> 10-Formyltetrahydrofolate + proton  (cytosol)
   Genes: g.23117.CDS.1964 and g.23117.CDS.1964

15. Folylpolyglutamate Synthetase (10Fthf), EC 6.3.2.17
   10-Formyltetrahydrofolate + ATP + 4 L-glutamate => 10-formyltetrahydrofolate-[Glu](5) + ADP + 3 Water + proton + hydrogenphosphate  (cytosol)
   Genes: g.23117.CDS.3950 and g.23117.CDS.3950

16. formyltetrahydrofolate deformylase, EC 3.5.1.10
   10-Formyltetrahydrofolate + Water => Formate + proton + 5,6,7,8-Tetrahydrofolate  (cytosol)
   Genes: g.23117.CDS.3587

17. dihydropteroate synthase, EC 2.5.1.15
   4-Aminobenzoate + 6-hydroxymethyl-dihydropterin pyrophosphate => Dihydropteroate + Diphosphate  (cytosol)
   Genes: 1002368.3.peg.1501

18. dihydropteroate synthase, EC 2.5.1.15
   2-Amino-4-hydroxy-6-hydroxymethyl-7,8-dihydropteridine diphosphate + 4-Aminobenzoate => Dihydropteroate + Diphosphate  (cytosol)
   Genes: 1002368.3.1501.peg

19. alkaline phosphatase (Dihydroneopterin), EC 3.1.3.1
   7,8-dihydroneopterin 3-triphosphate(4-) + 3 Water => Dihydroneopterin + 2 proton + 3 hydrogenphosphate  (cytosol)
   Genes: g.23117.CDS.2378

20. dihydroneopterin aldolase, EC 4.1.2.25
   Dihydroneopterin => 2-Amino-4-hydroxy-6-hydroxymethyl-7,8-dihydropteridine + glycolaldehyde  (cytosol)
   Genes: 1002368.3.1624_7.peg

21. 2-amino-4-hydroxy-6-hydroxymethyldihydropteridine diphosphokinase, EC 2.7.6.3
   2-Amino-4-hydroxy-6-hydroxymethyl-7,8-dihydropteridine + ATP => 2-Amino-4-hydroxy-6-hydroxymethyl-7,8-dihydropteridine diphosphate + AMP + proton  (cytosol)
   Genes: 1002368.3.613.peg

22. dihydroneopterin aldolase, EC 4.1.2.25
   Dihydroneopterin => 6-hydroxymethyl dihydropterin + glycolaldehyde  (cytosol)
   Genes: 1002368.3.peg.1624

23. 6-hydroxymethyl-dihydropterin pyrophosphokinase, EC 2.7.6.3
   6-hydroxymethyl dihydropterin + ATP => 6-hydroxymethyl-dihydropterin pyrophosphate + AMP + proton  (cytosol)
   Genes: 1002368.3.peg.613

24. Meso-diaminopimelate D-dehydrogenase, EC 1.4.1.16
   meso-2,6-Diaminoheptanedioate + Water + Nicotinamide adenine dinucleotide phosphate <=> proton + L-2-Amino-6-oxopimelate + Nicotinamide adenine dinucleotide phosphate - reduced + Ammonium  (cytosol)
   Genes: 1002368.3.1809.peg or 1002368.3.4148.peg

25. Dihydroneopterin triphosphate pyrophosphatase, EC 3.6.1.-
   7,8-dihydroneopterin 3-triphosphate(4-) + Water => Dihydroneopterin monophosphate + proton + Diphosphate  (cytosol)

26. Dihydroneopterin monophosphate dephosphorylase, EC 3.6.1.-
   Dihydroneopterin monophosphate + Water => Dihydroneopterin + hydrogenphosphate  (cytosol)

27. 5-Formethyltetrahydrofolate Cyclo-Ligase, EC 6.3.3.2
   5-formyltetrahydrofolate(2-) + ATP => ADP + 5,10-Methenyltetrahydrofolate + hydrogenphosphate  (cytosol)
   Genes: g.23117.CDS.1529

28. GTP 7, 8-8, 9-Dihydrolase, EC 3.5.4.16
   GTP + Water => Formamidopyrimidine nucleoside triphosphate  (cytosol)
   Genes: g.23117.CDS.4032 or (g.23117.CDS.4308 or g.23117.CDS.2270)

29. Formamidopyrimidine Nucleoside Triphosphate 7, 8-8, 9-Dihydrolase, EC 3.5.4.16
   Formamidopyrimidine nucleoside triphosphate + Water => 2,5-Diaminopyrimidine nucleoside triphosphate + Formate + proton  (cytosol)
   Genes: g.23117.CDS.4032 or (g.23117.CDS.2270 or g.23117.CDS.4308)

30. GTP 7, 8-8, 9-Dihydrolase, EC 3.5.4.16
   2,5-Diaminopyrimidine nucleoside triphosphate => 2,5-Diamino-6-(5-triphosphoryl-3,4-trihydroxy-2-oxopentyl)- amino-4-oxopyrimidine  (cytosol)
   Genes: g.23117.CDS.4032 or (g.23117.CDS.2270 or g.23117.CDS.4308)

31. 2-Amino-4-Hydroxy-6- (Erythro-1, 2, 3-Trihydroxypropyl) Dihydropteridine Triphosphate 7, 8-8, 9-Dihydrolase, EC 3.5.4.16
   7,8-dihydroneopterin 3-triphosphate(4-) + Water => 2,5-Diamino-6-(5-triphosphoryl-3,4-trihydroxy-2-oxopentyl)- amino-4-oxopyrimidine  (cytosol)
   Genes: g.23117.CDS.4032 or (g.23117.CDS.2270 or g.23117.CDS.4308)

Genes: 1002368.3.2757.peg, 1002368.3.2937_22.peg, 1002368.3.941_21.peg, g.23117.CDS.2378, 1002368.3.1809.peg, 1002368.3.4148.peg, g.23117.CDS.3712, g.23117.CDS.168, 1002368.3.523_12.peg, 1002368.3.4155_11_19.peg, 1002368.3.1624_7.peg, 1002368.3.peg.1624, g.23117.CDS.1041, 1002368.3.peg.1501, 1002368.3.1501.peg, g.23117.CDS.4302, 1002368.3.peg.4155, g.23117.CDS.3950, g.23117.CDS.1529, g.23117.CDS.3587, g.23117.CDS.655, 1002368.3.613.peg, 1002368.3.peg.613, g.23117.CDS.1211, g.23117.CDS.1964, g.23117.CDS.4032, g.23117.CDS.4308, g.23117.CDS.2270

Subsystem: Folate metabolism